Organism: Pseudaminobacter soli (ex Li et al. 2025). Proteins placed by automatic annotation (unreviewed entries).

Sub-pathway: CMP-3-deoxy-D-manno-octulosonate from 3-deoxy-D-manno-octulosonate and CTP
Step 1 of 1: 3-deoxy-manno-octulosonate cytidylyltransferase (EC 2.7.7.38). Genes: kdsB (C7I85_21105, A0A2P7S5W5)
  3-deoxy-alpha-D-manno-oct-2-ulosonate + CTP = CMP-3-deoxy-beta-D-manno-octulosonate + diphosphate [RHEA:23448]

Pathway: CMP-3-deoxy-D-manno-octulosonate biosynthesis (nucleotide-sugar biosynthesis) in Pseudaminobacter soli (ex Li et al. 2025).
